Organism: Xanthobacter dioxanivorans YN2, genome GCF_016807805.1 (Alphaproteobacteria); 33 of 33 orthologous groups of one pathway present.

- RplA, Ribosomal protein L1 (COG0081): EZH22_RS16240 (WP_203191586.1, 232 aa)
- RplB, Ribosomal protein L2 (COG0090): EZH22_RS17895 (WP_203191863.1, 277 aa)
- RplC, Ribosomal protein L3 (COG0087): EZH22_RS17880 (WP_203191860.1, 241 aa)
- RplD, Ribosomal protein L4 (COG0088): EZH22_RS17885 (WP_203191861.1, 206 aa)
- RplE, Ribosomal protein L5 (COG0094): EZH22_RS17940 (WP_203191868.1, 185 aa)
- RplF, Ribosomal protein L6P/L9E (COG0097): EZH22_RS17955 (WP_203191871.1, 177 aa)
- RplI, Ribosomal protein L9 (COG0359): EZH22_RS26600 (WP_203193372.1, 193 aa)
- RplJ, Ribosomal protein L10 (COG0244): EZH22_RS16245 (WP_203191587.1, 172 aa)
- RplK, Ribosomal protein L11 (COG0080): EZH22_RS16235 (WP_203191585.1, 149 aa)
- RplL, Ribosomal protein L7/L12 (COG0222): EZH22_RS16250 (WP_203191588.1, 123 aa)
- RplM, Ribosomal protein L13 (COG0102): EZH22_RS20960 (WP_203192381.1, 153 aa)
- RplN, Ribosomal protein L14 (COG0093): EZH22_RS17930 (WP_121625641.1, 122 aa)
- RplO, Ribosomal protein L15 (COG0200): EZH22_RS17975 (WP_203191874.1, 160 aa)
- RplP, Ribosomal protein L16/L10AE (COG0197): EZH22_RS17915 (WP_169124360.1, 137 aa)
- RplQ, Ribosomal protein L17 (COG0203): EZH22_RS18005 (WP_203191878.1, 139 aa)
- RplR, Ribosomal protein L18 (COG0256): EZH22_RS17960 (WP_203191872.1, 120 aa)
- RplS, Ribosomal protein L19 (COG0335): EZH22_RS09835 (WP_203195458.1, 137 aa)
- RplT, Ribosomal protein L20 (COG0292): EZH22_RS04925 (WP_012113955.1, 120 aa)
- RplU, Ribosomal protein L21 (COG0261): EZH22_RS06850 (WP_203194964.1, 124 aa)
- RplV, Ribosomal protein L22 (COG0091): EZH22_RS17905 (WP_012113707.1, 126 aa)
- RplW, Ribosomal protein L23 (COG0089): EZH22_RS17890 (WP_203191862.1, 102 aa)
- RplX, Ribosomal protein L24 (COG0198): EZH22_RS17935 (WP_203191867.1, 105 aa)
- RplY, Ribosomal protein L25 (general stress protein Ctc) (COG1825): EZH22_RS13675 (WP_203196127.1, 203 aa)
- RpmA, Ribosomal protein L27 (COG0211): EZH22_RS06855 (WP_203194965.1, 90 aa)
- RpmB, Ribosomal protein L28 (COG0227): EZH22_RS06395 (WP_203194888.1, 98 aa)
- RpmC, Ribosomal protein L29 (COG0255): EZH22_RS17920 (WP_203191866.1, 70 aa)
- RpmD, Ribosomal protein L30/L7E (COG1841): EZH22_RS17970 (WP_203191873.1, 60 aa)
- RpmE, Ribosomal protein L31 (COG0254): EZH22_RS15220 (WP_203191410.1, 74 aa)
- RpmF, Ribosomal protein L32 (COG0333): EZH22_RS26645 (WP_012115088.1, 61 aa)
- RpmG, Ribosomal protein L33 (COG0267): EZH22_RS19250 (WP_203192095.1, 55 aa)
- RpmH, Ribosomal protein L34 (COG0230): EZH22_RS05475 (WP_012113946.1, 44 aa)
- RpmI, Ribosomal protein L35 (COG0291): EZH22_RS04920 (WP_203194645.1, 66 aa)
- RpmJ, Ribosomal protein L36 (COG0257): EZH22_RS08505 (WP_012114086.1, 41 aa)

Pathway or system: Ribosome 50S subunit.
